Pentose phosphate pathway in Cellulomonas denverensis

Class: Carbohydrate degradation. Proteins placed by automatic annotation (unreviewed entries).

Sub-pathway: D-glyceraldehyde 3-phosphate and beta-D-fructose 6-phosphate from D-ribose 5-phosphate and D-xylulose 5-phosphate (non-oxidative stage)
Step 2 of 3: transaldolase (EC 2.2.1.2). Genes: tal (HGA03_05285, A0A7X6QYK1)
  D-sedoheptulose 7-phosphate + D-glyceraldehyde 3-phosphate = D-erythrose 4-phosphate + beta-D-fructose 6-phosphate [RHEA:17053]

Sub-pathway: D-ribulose 5-phosphate from D-glucose 6-phosphate (oxidative stage)
Step 1 of 3: glucose-6-phosphate dehydrogenase (NADP(+)) (EC 1.1.1.49); glucose-6-phosphate dehydrogenase [NAD(P)(+)] (EC 1.1.1.363). Genes: zwf (HGA03_05290, A0A7X6KTL9), zwf (HGA03_14740, A0A7X6KXA3)
  D-glucose 6-phosphate + NADP(+) = 6-phospho-D-glucono-1,5-lactone + NADPH + H(+) [RHEA:15841]
Step 2 of 3: 6-phosphogluconolactonase (EC 3.1.1.31). Genes: pgl (HGA03_05300, A0A7X6KTN9)
  6-phospho-D-glucono-1,5-lactone + H2O = 6-phospho-D-gluconate + H(+) [RHEA:12556]
Step 3 of 3: phosphogluconate dehydrogenase (NADP(+)-dependent, decarboxylating) (EC 1.1.1.44). Genes: gndA (HGA03_11815, A0A7X6QZK4)
  6-phospho-D-gluconate + NADP(+) = D-ribulose 5-phosphate + CO2 + NADPH [RHEA:10116]
